(S)-allantoin degradation in Mycolicibacterium diernhoferi

Class: Nitrogen metabolism. Proteins placed by automatic annotation (unreviewed entries).

Sub-pathway: (S)-ureidoglycolate from allantoate (aminidohydrolase route)
Step 1 of 1: allantoicase (EC 3.5.3.4). Genes: alc (CRI78_18305, A0A1Q4H679)
  allantoate + H2O = (S)-ureidoglycolate + urea [RHEA:11016]
